# Plant-pathogen interaction - Brassica rapa (field mustard)
KEGG pathway brp04626
Organism: Brassica rapa (field mustard) (Eukaryotes > Plants > Eudicots > Mustard family)
Genes are placed on KEGG's reference pathway by orthology. The organism may not use every step.
Class: Organismal Systems > Environmental adaptation

Plants lack animal-like adaptive immunity mechanisms, and therefore have evolved a specific system with multiple layers against invading pathogens. The primary response includes the perception of pathogens by cell-surface pattern-recognition receptors (PRRs) and is referred to as PAMP-triggered immunity (PTI). Activation of FLS2 and EFR triggers MAPK signaling pathway that activates defense genes for antimictobial compounds. The increase in the cytosolic Ca2+ concentration is also a regulator for production of reactive oxygen species and localized programmed cell death/hypersensitive response. The secondary response is called effector-triggered immunity (ETI). Pathogens can acquire the ability to suppress PTI by directly injecting effector proteins into the plant cell through secretion systems. In addition, pathogens can manipulate plant hormone signaling pathways to evade host immune responses using coronatine toxin. Some plants possess specific intracellular surveillance proteins (R proteins) to monitor the presence of pathogen virulence proteins. This ETI occurs with localized programmed cell death to arrest pathogen growth, resulting in cultivar-specific disease resistance.

Interactions and regulation (reference wiring, genes placed by orthology)
- Key: -> activation, -| inhibition, => induced expression, =| repressed expression, --- binding, -+- dissociation, ..> indirect effect, -/- lost interaction, ... state change.
- 103839616 [FLS2] --- LRRII5 group (LRRII5, LRRII4, 103834483 [BAK1], 103847608 [BAK1], 103862237 [BAK1], 103864638 [BAK1]); 103844791 [CNGC] group (103844791 [CNGC], 103866468 [CNGC], 103869661 [CNGC], 103869662 [CNGC], 103869811 [CNGC], 103846413 [CNGC], 103839086 [CNGC], 103852730 [CNGC], 103839073 [CNGC], 103829776 [CNGC], 103852055 [CNGC], 103851674 [CNGC], 103846453 [CNGC], 103859720 [CNGC], 103858772 [CNGC], 103864701 [CNGC], 103861975 [CNGC], 103858827 [CNGC], 103864509 [CNGC], 103864564 [CNGC], 103842240 [CNGC], 103842393 [CNGC], 103873179 [CNGC], 103872400 [CNGC], 103830141 [CNGC], 103829721 [CNGC], 103844883 [CNGC])
- Calcium cation -> 103845600 [CALM] group (103845600 [CALM], 103848042 [CALM], 103873625 [CALM], 103829645 [CALM], 103841572 [CALM], 103831104 [CALM], 103837288 [CALM], 103837041 [CALM], 103830067 [CALM], 103851405 [CALM], 103857966 [CALM], 103863085 [CALM], 103864746 [CALM], 103856482 [CALM], 103854166 [CALM], 103870665 [CML], 103868654 [CML], 103847998 [CML], 103848449 [CML], 103827969 [CML], 103831952 [CML], 103847758 [CML], 103834226 [CML], 103846710 [CML], 103849283 [CML], 103843962 [CML], 103844209 [CML], 103866236 [CML], 103862975 [CML], 103858351 [CML], 103847680 [CML], 103853037 [CML], 103847323 [CML], 103843136 [CML], 103872996 [CML], 103830603 [CML], 103838742 [CML], 103834172 [CML], 103836500 [CML], 103830216 [CML], 103843577 [CML], 103831838 [CML], 103835433 [CML], 103839085 [CML], 103875366 [CML], 103828670 [CML], 103827898 [CML], 103832125 [CML], 103832126 [CML], 103833326 [CML], 103851111 [CML], 103831103 [CML], 103829131 [CML], 103833461 [CML], 103839368 [CML], 103841789 [CML], 103835916 [CML], 103872016 [CML], 103873524 [CML], 103836172 [CML], 103853038 [CML], 103855159 [CML], 103871412 [CML], 103872587 [CML], 103863503 [CML], 103858062 [CML], 103855544 [CML], 103858999 [CML], 103858317 [CML], 103866555 [CML], 103859223 [CML], 103861199 [CML], 103858707 [CML], 103860666 [CML], 103858885 [CML], 103861633 [CML], 103859980 [CML], 103864150 [CML], 103863662 [CML], 103870486 [CML], 103868956 [CML], 103865883 [CML], 103873582 [CML], 117133073 [CML]); 103867868 [CPK] group (103867868 [CPK], 103866595 [CPK], 103867875 [CPK], 103846661 [CPK], 103846628 [CPK], 103870444 [CPK], 103847252 [CPK], 103838679 [CPK], 103865560 [CPK], 103829070 [CPK], 103859640 [CPK], 103861332 [CPK], 103845759 [CPK], 103845650 [CPK], 103845907 [CPK], 103845752 [CPK], 103851267 [CPK], 103828112 [CPK], 103839942 [CPK], 103841126 [CPK], 103837675 [CPK], 103829620 [CPK], 103831935 [CPK], 103837798 [CPK], 103874097 [CPK], 103832048 [CPK], 103842676 [CPK], 103874185 [CPK], 103874229 [CPK], 103841658 [CPK], 103868814 [CPK], 103839820 [CPK], 103872695 [CPK], 103830107 [CPK], 103868165 [CPK], 103850818 [CPK], 103854890 [CPK], 103854893 [CPK], 103857828 [CPK], 103861422 [CPK], 103859356 [CPK], 103865491 [CPK], 103865132 [CPK], 103855956 [CPK], 103865911 [CPK], 103855591 [CPK], 103859857 [CPK], 103857378 [CPK], 103860730 [CPK], 103858526 [CPK], 103863514 [CPK], 103851273 [CPK], 103862455 [CPK], 103854894 [CPK], 103840959 [CPK], 103866533 [CPK], 103869492 [CPK], 103832930 [CPK], 103866296 [CPK], 103837057 [CPK], 103873490 [CPK], 103873063 [CPK], 103837533 [CPK], 103863087 [CPK], 103828111 [CPK]); 103854509 [RBOH] group (103854509 [RBOH], 103861526 [RBOH], 103872721 [RBOH], 103861528 [RBOH], 103853528 [RBOH], 103857206 [RBOH], 103843360 [RBOH], 103842656 [RBOH], 103838121 [RBOH], 103874915 [RBOH], 103847064 [RBOH])
- Calcium cation -> 103858851 [MPK4]/103866264 [MPK4]; 103873410 [MPK3] group (103873410 [MPK3], 103841823 [MPK6], 103841825 [MPK6], 103862929 [MPK6], 103862930 [MPK6], 103858096 [MPK6], 103830230 [MPK6], 103866738 [MPK6]) (indirect effect)
- 103867868 [CPK] group -> 103854509 [RBOH] group (phosphorylation)
- 103845600 [CALM] group -> 103873244 [NOA1]
- 103858851 [MPK4]/103866264 [MPK4] -> WRKY25 group (WRKY25, WRKY, 103857301 [WRKY25], 103865027 [WRKY25], 103867101 [WRKY33], 103857785 [WRKY33]) (indirect effect)
- 103873410 [MPK3] group -> WRKY29 group (WRKY29, WRKY22, 103861405 [WRKY29], 103861203 [WRKY29]) (indirect effect)
- 103839616 [FLS2] -> 103838792 [MEKK1]
- 103838792 [MEKK1] -> 103858851 [MPK4]/103866264 [MPK4] (indirect effect)
- 103838792 [MEKK1] -> 103856810 [MAP2K1]/103845091 [MAP2K1]; 103868557 [MKK4_5] group (103868557 [MKK4_5], 103835320 [MKK4_5], 103832833 [MKK4_5], 103859896 [MKK4_5], 103859895 [MKK4_5]) (phosphorylation)
- 103868557 [MKK4_5] group -> 103873410 [MPK3] group (phosphorylation)
- 103856810 [MAP2K1]/103845091 [MAP2K1] -> 103858851 [MPK4]/103866264 [MPK4] (phosphorylation)
- 103856810 [MAP2K1]/103845091 [MAP2K1] -> 103873410 [MPK3] group (indirect effect)
- LOC103858174 group (LOC103858174, LOC103836708, LOC103827888, LOC103861196, LOC103858728, LOC103834158) -> 103845674 [EFR]/103856446 [EFR] (binding/association)
- 103845674 [EFR]/103856446 [EFR] -> 103838792 [MEKK1]
- LRRII5 group --- 103845674 [EFR]/103856446 [EFR]
- 103859207 [RIN4] group (103859207 [RIN4], 103874975 [RIN4], 103860268 [RIN4], 103851513 [RIN4]) --- 103849568 [RPM1]
- 103849568 [RPM1] -> the complex of 103849092 [HSP90B] group (103849092 [HSP90B], 103861819 [HSP90B], 103870635 [HSP90B], 103875375 [HSP90B], 103839376 [HSP90B], 103834913 [HSP90B], 103844749 [HSP90A], 103851857 [HSP90A], 103856958 [HSP90A], 103856953 [HSP90A], 103856924 [HSP90A], 103851851 [HSP90A]) + 103861253 [SUGT1] group (103861253 [SUGT1], 103833887 [SUGT1], 103858599 [SUGT1], 103861407 [SUGT1]) + 103832900 [RAR1]/103852130 [RAR1] (indirect effect)
- 103859207 [RIN4] group -> 103863856 [RPS2]/103861682 [RPS2]/103872389 [RPS2] (dissociation)
- 103863856 [RPS2]/103861682 [RPS2]/103872389 [RPS2] -> the complex of 103849092 [HSP90B] group + 103861253 [SUGT1] group + 103832900 [RAR1]/103852130 [RAR1] (indirect effect)
- 103856003 [PBS1] group (103856003 [PBS1], 103850847 [PBS1], 103846597 [PBS1], 103875261 [PBS1]) -> 103836180 [RPS5]
- 103837037 [MYB30]/103854178 [MYB30]/103875122 [MYB30] => 103866440 [KCS] group (103866440 [KCS], 103844277 [KCS], 103847245 [KCS], 103848834 [KCS], 103850550 [KCS], 103852706 [KCS], 103843773 [KCS], 103828479 [KCS], 103830864 [KCS], 103834409 [KCS], 103842643 [KCS], 103830968 [KCS], 103846046 [KCS], 103834530 [KCS], 103854573 [KCS], 103840573 [KCS], 103827956 [KCS], 103872742 [KCS], 103842159 [KCS], 103844626 [KCS], 103864907 [KCS], 103847281 [KCS], 103836419 [KCS], 103871521 [KCS], 103829755 [KCS], 103860447 [KCS], 103860746 [KCS], 103864722 [KCS], 103862332 [KCS], 103840151 [KCS]); 103863519 [ECI3]

Genes
- 103867868: calcium-dependent protein kinase 24-like isoform X1 [K13412; EC 2.7.11.1]
- 103866595: calcium-dependent protein kinase 14 [K13412; EC 2.7.11.1]
- 103867875: calcium-dependent protein kinase 22-like [K13412; EC 2.7.11.1]
- 103846661: calcium-dependent protein kinase 17 [K13412; EC 2.7.11.1]
- 103846628: calcium-dependent protein kinase 7 [K13412; EC 2.7.11.1]
- 103870444: calcium-dependent protein kinase 2 [K13412; EC 2.7.11.1]
- 103847252: calcium-dependent protein kinase 1 [K13412; EC 2.7.11.1]
- 103838679: LOW QUALITY PROTEIN: calcium-dependent protein kinase 19 [K13412; EC 2.7.11.1]
- 103865560: calcium-dependent protein kinase 12 [K13412; EC 2.7.11.1]
- 103829070: calcium-dependent protein kinase 5 [K13412; EC 2.7.11.1]
- 103859640: calcium-dependent protein kinase 15 [K13412; EC 2.7.11.1]
- 103861332: calcium-dependent protein kinase 3 [K13412; EC 2.7.11.1]
- 103845759: calcium-dependent protein kinase 34 [K13412; EC 2.7.11.1]
- 103845650: calcium-dependent protein kinase 12 [K13412; EC 2.7.11.1]
- 103845907: calcium-dependent protein kinase 16 [K13412; EC 2.7.11.1]
- 103845752: calcium-dependent protein kinase 8 [K13412; EC 2.7.11.1]
- 103851267: calcium-dependent protein kinase 34 [K13412; EC 2.7.11.1]
- 103828112: LOW QUALITY PROTEIN: calcium-dependent protein kinase 26 [K13412; EC 2.7.11.1]
- 103839942: calcium-dependent protein kinase 31-like isoform X1 [K13412; EC 2.7.11.1]
- 103841126: calcium-dependent protein kinase 13 [K13412; EC 2.7.11.1]
- 103837675: calcium-dependent protein kinase 28 [K13412; EC 2.7.11.1]
- 103829620: calcium-dependent protein kinase 28 isoform X1 [K13412; EC 2.7.11.1]
- 103831935: calcium-dependent protein kinase 30 [K13412; EC 2.7.11.1]
- 103837798: calcium-dependent protein kinase 6 [K13412; EC 2.7.11.1]
- 103874097: calcium-dependent protein kinase 16 [K13412; EC 2.7.11.1]
- 103832048: calcium-dependent protein kinase 29 [K13412; EC 2.7.11.1]
- 103842676: calcium-dependent protein kinase 10 [K13412; EC 2.7.11.1]
- 103874185: calcium-dependent protein kinase 6 [K13412; EC 2.7.11.1]
- 103874229: calcium-dependent protein kinase 12 [K13412; EC 2.7.11.1]
- 103841658: calcium-dependent protein kinase 32 [K13412; EC 2.7.11.1]
- 103868814: calcium-dependent protein kinase 11 [K13412; EC 2.7.11.1]
- 103839820: calcium-dependent protein kinase 22 [K13412; EC 2.7.11.1]
- 103872695: calcium-dependent protein kinase 10 [K13412; EC 2.7.11.1]
- 103830107: calcium-dependent protein kinase 32 [K13412; EC 2.7.11.1]
- 103868165: calcium-dependent protein kinase 21 [K13412; EC 2.7.11.1]
- 103850818: calcium-dependent protein kinase 17 [K13412; EC 2.7.11.1]
- 103854890: calcium-dependent protein kinase 12 isoform X2 [K13412; EC 2.7.11.1]
- 103854893: calcium-dependent protein kinase 12 [K13412; EC 2.7.11.1]
- 103857828: calcium-dependent protein kinase 20 isoform X2 [K13412; EC 2.7.11.1]
- 103861422: calcium-dependent protein kinase 3 [K13412; EC 2.7.11.1]
- 103859356: calcium-dependent protein kinase 2 [K13412; EC 2.7.11.1]
- 103865491: calcium-dependent protein kinase 25 [K13412; EC 2.7.11.1]
- 103865132: calcium-dependent protein kinase 24 [K13412; EC 2.7.11.1]
- 103855956: calcium-dependent protein kinase 17 [K13412; EC 2.7.11.1]
- 103865911: calcium-dependent protein kinase 14 [K13412; EC 2.7.11.1]
- 103855591: calcium-dependent protein kinase 1 [K13412; EC 2.7.11.1]
- 103859857: calcium-dependent protein kinase 9 [K13412; EC 2.7.11.1]
- 103857378: calcium-dependent protein kinase 24 isoform X1 [K13412; EC 2.7.11.1]
- 103860730: calcium-dependent protein kinase 13 [K13412; EC 2.7.11.1]
- 103858526: calcium-dependent protein kinase 4 [K13412; EC 2.7.11.1]
- 103863514: calcium-dependent protein kinase 13 [K13412; EC 2.7.11.1]
- 103851273: calcium-dependent protein kinase 8 [K13412; EC 2.7.11.1]
- 103862455: calcium-dependent protein kinase 18 [K13412; EC 2.7.11.1]
- 103854894: calcium-dependent protein kinase 12-like [K13412; EC 2.7.11.1]
- 103840959: CDPK-related kinase 5 [K13412; EC 2.7.11.1]
- 103866533: CDPK-related kinase 1 [K13412; EC 2.7.11.1]
- 103869492: CDPK-related kinase 2 [K13412; EC 2.7.11.1]
- 103832930: CDPK-related kinase 8 [K13412; EC 2.7.11.1]
- 103866296: CDPK-related kinase 3 [K13412; EC 2.7.11.1]
- 103837057: CDPK-related kinase 4 [K13412; EC 2.7.11.1]
- 103873490: CDPK-related kinase 6 [K13412; EC 2.7.11.1]
- 103873063: CDPK-related kinase 6 [K13412; EC 2.7.11.1]
- 103837533: CDPK-related kinase 2 [K13412; EC 2.7.11.1]
- 103863087: CDPK-related kinase 7 [K13412; EC 2.7.11.1]
- 103828111: CDPK-related kinase 5 isoform X1 [K13412; EC 2.7.11.1]
- 103854509: respiratory burst oxidase homolog protein D [K13447; EC 1.6.3.-, 1.11.1.-]
- 103861526: putative respiratory burst oxidase homolog protein G [K13447; EC 1.6.3.-, 1.11.1.-]
- 103872721: respiratory burst oxidase homolog protein E isoform X2 [K13447; EC 1.6.3.-, 1.11.1.-]
- 103861528: putative respiratory burst oxidase homolog protein G isoform X1 [K13447; EC 1.6.3.-, 1.11.1.-]
- 103853528: probable respiratory burst oxidase homolog protein I isoform X1 [K13447; EC 1.6.3.-, 1.11.1.-]
- 103857206: respiratory burst oxidase homolog protein C [K13447; EC 1.6.3.-, 1.11.1.-]
- 103843360: respiratory burst oxidase homolog protein B isoform X2 [K13447; EC 1.6.3.-, 1.11.1.-]
- 103842656: respiratory burst oxidase homolog protein E-like isoform X2 [K13447; EC 1.6.3.-, 1.11.1.-]
- 103838121: respiratory burst oxidase homolog protein F [K13447; EC 1.6.3.-, 1.11.1.-]
- 103874915: respiratory burst oxidase homolog protein D [K13447; EC 1.6.3.-, 1.11.1.-]
- 103847064: respiratory burst oxidase homolog protein A isoform X2 [K13447; EC 1.6.3.-, 1.11.1.-]
- 103844791: cyclic nucleotide-gated ion channel 1 isoform X3 [K05391]
- 103866468: probable cyclic nucleotide-gated ion channel 3 [K05391]
- 103869661: putative cyclic nucleotide-gated ion channel 19 [K05391]
- 103869662: putative cyclic nucleotide-gated ion channel 19 [K05391]
- 103869811: probable cyclic nucleotide-gated ion channel 20, chloroplastic isoform X1 [K05391]
- 103846413: cyclic nucleotide-gated ion channel 2 [K05391]
- 103839086: putative cyclic nucleotide-gated ion channel 19 [K05391]
- 103852730: cyclic nucleotide-gated ion channel 17 [K05391, K27629]
- 103839073: probable cyclic nucleotide-gated ion channel 20, chloroplastic [K05391]
- 103829776: cyclic nucleotide-gated ion channel 11 [K05391]
- 103852055: cyclic nucleotide-gated ion channel 1 [K05391]
- 103851674: probable cyclic nucleotide-gated ion channel 5 isoform X2 [K05391]
- 103846453: cyclic nucleotide-gated ion channel 18 [K05391]
- 103859720: probable cyclic nucleotide-gated ion channel 20, chloroplastic isoform X1 [K05391]
- 103858772: probable cyclic nucleotide-gated ion channel 12 [K05391]
- 103864701: probable cyclic nucleotide-gated ion channel 12 [K05391]
- 103861975: putative cyclic nucleotide-gated ion channel 9 isoform X2 [K05391]
- 103858827: putative cyclic nucleotide-gated ion channel 13 [K05391]
- 103864509: probable cyclic nucleotide-gated ion channel 6 [K05391]
- 103864564: probable cyclic nucleotide-gated ion channel 14 [K05391]
- 103842240: probable cyclic nucleotide-gated ion channel 14 [K05391]
- 103842393: LOW QUALITY PROTEIN: probable cyclic nucleotide-gated ion channel 6 [K05391]
- 103873179: probable cyclic nucleotide-gated ion channel 16 isoform X1 [K05391]
- 103872400: putative cyclic nucleotide-gated ion channel 7 [K05391]
- 103830141: probable cyclic nucleotide-gated ion channel 12 [K05391]
- 103829721: putative cyclic nucleotide-gated ion channel 15 isoform X1 [K05391]
- 103844883: cyclic nucleotide-gated ion channel 4 [K05391]
- 103845600: calmodulin [K02183]
- 103848042: LOW QUALITY PROTEIN: calmodulin [K02183]
- 103873625: calmodulin [K02183]
- 103829645: calmodulin [K02183]
- 103841572: calmodulin-2 [K02183]
- 103831104: calmodulin-1 [K02183]
- 103837288: calcium-binding protein CP1 [K02183]
- 103837041: LOW QUALITY PROTEIN: probable calcium-binding protein CML45 [K02183]
- 103830067: calmodulin-2 [K02183]
- 103851405: calmodulin [K02183]
- 103857966: calmodulin-2 [K02183]
- 103863085: calmodulin-2 [K02183]
- 103864746: calmodulin-7 [K02183]
- 103856482: calmodulin [K02183]
- 103854166: probable calcium-binding protein CML45 [K02183]
- 103870665: calmodulin-like protein 3 [K13448]
- 103868654: probable calcium-binding protein CML34 [K13448]
- 103847998: calmodulin-like protein 30 [K13448]
- 103848449: probable calcium-binding protein CML43 [K13448]
- 103827969: probable calcium-binding protein CML20 [K13448]
- 103831952: probable calcium-binding protein CML22 [K13448]
- 103847758: probable calcium-binding protein CML17 [K13448]
- 103834226: calmodulin-like protein 8 [K13448]
- 103846710: calmodulin-like protein 6 [K13448]
- 103849283: calmodulin-like protein 3 [K13448]
- 103843962: probable calcium-binding protein CML18 [K13448]
- 103844209: polcalcin Bra n 2 [K13448]
- 103866236: probable calcium-binding protein CML21 [K13448]
- 103862975: calcium-binding protein CML19 [K13448]
- 103858351: calcium-binding protein CML42 [K13448]
- 103847680: probable calcium-binding protein CML49 [K13448]
- 103853037: calcium-binding protein CML39-like [K13448]
- 103847323: probable calcium-binding protein CML50 [K13448]
- 103843136: probable calcium-binding protein CML13 [K13448]
- 103872996: probable calcium-binding protein CML44 [K13448]
- 103830603: calcium-binding protein CML38 [K13448]
- 103838742: calcium-binding protein CML37 [K13448]
- 103834172: calcium-binding protein CML42 [K13448]
- 103836500: calmodulin-like protein 7 [K13448]
- 103830216: calmodulin-like protein 4 [K13448]
- 103843577: calmodulin-like protein 7 [K13448]
- 103831838: probable calcium-binding protein CML26 [K13448]
- 103835433: probable calcium-binding protein CML25 [K13448]
- 103839085: probable calcium-binding protein CML25 [K13448]
- 103875366: probable calcium-binding protein CML16 [K13448]
- 103828670: probable calcium-binding protein CML22 isoform X1 [K13448]
- 103827898: probable calcium-binding protein CML43 [K13448]
- 103832125: calcium-binding protein CML39 [K13448]
- 103832126: calcium-binding protein CML38 [K13448]
- 103833326: calmodulin-like protein 2 [K13448]
- 103851111: polcalcin Bra r 1 [K13448]
- 103831103: calcium-binding protein CML24 [K13448]
- 103829131: probable calcium-binding protein CML25 [K13448]
- 103833461: calmodulin-like protein 8 isoform X1 [K13448]
- 103839368: probable calcium-binding protein CML16 [K13448]
- 103841789: calmodulin-like protein 4 [K13448]
- 103835916: probable calcium-binding protein CML27 [K13448]
- 103872016: probable calcium-binding protein CML13 [K13448]
- 103873524: calmodulin-like protein 5 [K13448]
- 103836172: probable calcium-binding protein CML13 [K13448]
- 103853038: calcium-binding protein CML39-like [K13448]
- 103855159: polcalcin Bra n 2-like [K13448]
- 103871412: probable calcium-binding protein CML34 [K13448]
- 103872587: probable calcium-binding protein CML27 [K13448]
- 103863503: calmodulin-like protein 9 [K13448]
- 103858062: calmodulin-like protein 5 [K13448]
- 103855544: probable calcium-binding protein CML32 [K13448]
- 103858999: polcalcin Bra r 2 [K13448]
- 103858317: probable calcium-binding protein CML48 [K13448]
- 103866555: probable calcium-binding protein CML35 [K13448]
- 103859223: calmodulin-like protein 3 [K13448]
- 103861199: calcium-binding protein CML42 [K13448]
- 103858707: calmodulin-like protein 6 [K13448]
- 103860666: probable calcium-binding protein CML41 isoform X1 [K13448]
- 103858885: probable calcium-binding protein CML40 [K13448]
- 103861633: probable calcium-binding protein CML21 [K13448]
- 103859980: calmodulin-like protein 11 [K13448]
- 103864150: calcium-binding protein CML24 [K13448]
- 103863662: calmodulin-like protein 2 [K13448]
- 103870486: probable calcium-binding protein CML36 [K13448]
- 103868956: calmodulin-like protein 11 isoform X2 [K13448]
- 103865883: probable calcium-binding protein CML35 [K13448]
- 103873582: probable calcium-binding protein CML47 [K13448]
- 117133073: probable calcium-binding protein CML50 isoform X1 [K13448]
- 103873244: NO-associated protein 1, chloroplastic/mitochondrial [K13427]
- 103858851: mitogen-activated protein kinase 4 [K20600; EC 2.7.11.24]
- 103866264: mitogen-activated protein kinase 12 [K20600; EC 2.7.11.24]
- 103839616: LRR receptor-like serine/threonine-protein kinase FLS2 [K13420; EC 2.7.11.1]
- LRRII5 (103847328): BRASSINOSTEROID INSENSITIVE 1-associated receptor kinase 1 [K13416; EC 2.7.10.1, 2.7.11.1]
- 103834483: BRASSINOSTEROID INSENSITIVE 1-associated receptor kinase 1 [K13416; EC 2.7.10.1, 2.7.11.1]
- 103847608: somatic embryogenesis receptor kinase 4 isoform X1 [K13416; EC 2.7.10.1, 2.7.11.1]
- 103862237: BRASSINOSTEROID INSENSITIVE 1-associated receptor kinase 1 isoform X1 [K13416; EC 2.7.10.1, 2.7.11.1]
- 103864638: somatic embryogenesis receptor kinase 4-like [K13416; EC 2.7.10.1, 2.7.11.1]
- LRRII4 (103860383): somatic embryogenesis receptor kinase 4 isoform X1 [K13417; EC 2.7.10.1, 2.7.11.1]
- LOC103858174 (103858174): elongation factor Tu, chloroplastic [K02358]
- LOC103836708 (103836708): elongation factor Tu, mitochondrial [K02358]
- LOC103827888 (103827888): elongation factor Tu, chloroplastic [K02358]
- LOC103861196 (103861196): elongation factor Tu, chloroplastic [K02358]
- LOC103858728 (103858728): elongation factor Tu, mitochondrial [K02358]
- LOC103834158 (103834158): elongation factor Tu, chloroplastic-like [K02358]
- 103845674: LRR receptor-like serine/threonine-protein kinase EFR [K13428; EC 2.7.11.1]
- 103856446: LRR receptor-like serine/threonine-protein kinase EFR [K13428; EC 2.7.11.1]
- 103838792: mitogen-activated protein kinase kinase kinase 1 [K13414; EC 2.7.11.25]
- 103856810: mitogen-activated protein kinase kinase 6 [K04368; EC 2.7.12.2]
- 103845091: mitogen-activated protein kinase kinase 6 [K04368; EC 2.7.12.2]
- 103868557: mitogen-activated protein kinase kinase 4 [K13413; EC 2.7.12.2]
- 103835320: mitogen-activated protein kinase kinase 5 [K13413; EC 2.7.12.2]
- 103832833: mitogen-activated protein kinase kinase 4 [K13413; EC 2.7.12.2]
- 103859896: mitogen-activated protein kinase kinase 5 isoform X2 [K13413; EC 2.7.12.2]
- 103859895: mitogen-activated protein kinase kinase 5-like [K13413; EC 2.7.12.2]
- 103873410: mitogen-activated protein kinase 3 [K20536; EC 2.7.11.24]
- 103841823: mitogen-activated protein kinase homolog MMK1 isoform X1 [K14512; EC 2.7.11.24]
- 103841825: mitogen-activated protein kinase homolog MMK1 isoform X1 [K14512; EC 2.7.11.24]
- 103862929: mitogen-activated protein kinase homolog NTF4-like isoform X1 [K14512; EC 2.7.11.24]
- 103862930: mitogen-activated protein kinase homolog MMK1 [K14512; EC 2.7.11.24]
- 103858096: mitogen-activated protein kinase 6 [K14512; EC 2.7.11.24]
- 103830230: mitogen-activated protein kinase homolog D5 [K14512; EC 2.7.11.24]
- 103866738: mitogen-activated protein kinase 6 [K14512; EC 2.7.11.24]
- 103857301: probable WRKY transcription factor 25 [K13423]
- 103865027: probable WRKY transcription factor 25 [K13423]
- WRKY25 (103867969): probable WRKY transcription factor 25 [K13423]
- 103867101: probable WRKY transcription factor 33 [K13424]
- 103857785: probable WRKY transcription factor 33 [K13424]
- WRKY (103865671): probable WRKY transcription factor 33 [K13424]
- WRKY22 (103836885): WRKY transcription factor 22 [K13425]
- WRKY29 (103834286): probable WRKY transcription factor 29 [K13426]
- 103861405: probable WRKY transcription factor 29 [K13426]
- 103861203: probable WRKY transcription factor 29 [K13426]
- 103829497: senescence-induced receptor-like serine/threonine-protein kinase isoform X2 [K16224]
- 103830437: glycerol kinase [K00864; EC 2.7.1.30]
- 103832485: glycerol kinase [K00864; EC 2.7.1.30]
- 103853254: glycerol kinase-like [K00864; EC 2.7.1.30]
- 103844765: pathogenesis-related protein 1 [K13449]
- 103847431: pathogenesis-related protein PRB1-3 [K13449]
- 103862260: pathogenesis-related protein 1-like [K13449]
- 103862254: pathogenesis-related protein 1 [K13449]
- 103862261: pathogenesis-related protein 1 [K13449]
- 103862255: pathogenesis-related protein 1 [K13449]
- 103862290: pathogenesis-related protein 1 [K13449]
- 103871366: pathogenesis-related protein 1 [K13449]
- 103871367: pathogenesis-related leaf protein 6-like [K13449]
- 103859822: pathogenesis-related protein 1 [K13449]
- 103860401: pathogenesis-related protein 1 [K13449]
- 103844852: pathogenesis-related protein 1 [K13449]
- 103828265: pathogenesis-related protein 1 [K13449]
- 117127546: pathogenesis-related protein 1-like [K13449]
- 103860400: pathogenesis-related protein 1-like [K13449]
- 103862259: pathogenesis-related protein 1 [K13449]
- 103843500: PTI1-like tyrosine-protein kinase 1 isoform X1 [K13436; EC 2.7.11.1]
- 103866406: probable receptor-like protein kinase At2g47060 [K13436; EC 2.7.11.1]
- 103830211: PTI1-like tyrosine-protein kinase 3 isoform X1 [K13436; EC 2.7.11.1]
- 103833034: receptor-like cytoplasmic kinase 1 isoform X3 [K13436; EC 2.7.11.1]
- 103841782: PTI1-like tyrosine-protein kinase 3 isoform X1 [K13436; EC 2.7.11.1]
- 103867934: PTI1-like tyrosine-protein kinase 2 isoform X1 [K13436; EC 2.7.11.1]
- 103869688: receptor-like cytoplasmic kinase 1 [K13436; EC 2.7.11.1]
- 103839298: receptor-like cytoplasmic kinase 1 isoform X1 [K13436; EC 2.7.11.1]
- 103844018: PTI1-like tyrosine-protein kinase 1 isoform X1 [K13436; EC 2.7.11.1]
- 103857335: PTI1-like tyrosine-protein kinase 2 isoform X1 [K13436; EC 2.7.11.1]
- 103859708: receptor-like cytoplasmic kinase 1 [K13436; EC 2.7.11.1]
- 103862948: PTI1-like tyrosine-protein kinase 3 isoform X1 [K13436; EC 2.7.11.1]
- 103866053: PTI1-like tyrosine-protein kinase 3 [K13436; EC 2.7.11.1]
- 103865069: PTI1-like tyrosine-protein kinase 2 isoform X1 [K13436; EC 2.7.11.1]
- 103866703: PTI1-like tyrosine-protein kinase 3 [K13436; EC 2.7.11.1]
- 103859207: RPM1-interacting protein 4 [K13456]
- 103874975: RPM1-interacting protein 4 [K13456]
- 103860268: RPM1-interacting protein 4 [K13456]
- 103851513: RPM1-interacting protein 4-like [K13456]
- 103849568: LOW QUALITY PROTEIN: disease resistance protein RPM1 [K13457]
- 103832900: cysteine and histidine-rich domain-containing protein RAR1 isoform X1 [K13458]
- 103852130: cysteine and histidine-rich domain-containing protein RAR1 isoform X1 [K13458]
- 103861253: protein SGT1 homolog A isoform X1 [K12795]
- 103833887: protein SGT1 homolog B [K12795]
- 103858599: protein SGT1 homolog B isoform X1 [K12795]
- 103861407: protein SGT1 homolog A [K12795]
- 103849092: heat shock protein 90-6, mitochondrial isoform X1 [K09487]
- 103861819: endoplasmin homolog [K09487]
- 103870635: heat shock protein 90-6, mitochondrial [K09487]
- 103875375: heat shock protein 90-5, chloroplastic [K09487]
- 103839376: heat shock protein 90-5, chloroplastic isoform X1 [K09487]
- 103834913: endoplasmin homolog [K09487]
- 103844749: LOW QUALITY PROTEIN: heat shock protein 90-1 [K04079]
- 103851857: heat shock protein 90-2 [K04079]
- 103856958: heat shock protein 90-2 [K04079]
- 103856953: heat shock protein 90-2 [K04079]
- 103856924: heat shock protein 90-2 [K04079]
- 103851851: heat shock protein 90-2-like [K04079]
- 103863856: disease resistance protein RPS2 [K13459]
- 103861682: disease resistance protein At4g27190 [K13459]
- 103872389: LOW QUALITY PROTEIN: probable disease resistance protein At1g15890 [K13459]
- 103856003: serine/threonine-protein kinase PBS1 isoform X1 [K13430; EC 2.7.11.1]
- 103850847: serine/threonine-protein kinase PBS1 [K13430; EC 2.7.11.1]
- 103846597: serine/threonine-protein kinase PBS1 [K13430; EC 2.7.11.1]
- 103875261: serine/threonine-protein kinase CDG1 [K13430; EC 2.7.11.1]
- 103836180: disease resistance protein RPS5 [K13460]
- 103839132: disease resistance protein RPS4 [K16226]
- 103874137: protein EDS1B [K18875]
- 103873175: protein EDS1B [K18875]
- 103874154: protein EDS1B [K18875]
- LOC103870004 (103870004): probable cysteine protease RD19C [K01373; EC 3.4.22.41]
- LOC103873055 (103873055): cysteine protease RD19A [K01373; EC 3.4.22.41]
- LOC103864272 (103864272): probable cysteine protease RD19B [K01373; EC 3.4.22.41]
- LOC103860837 (103860837): probable cysteine protease RD19C [K01373; EC 3.4.22.41]
- LOC103835145 (103835145): cysteine protease RD19A [K01373; EC 3.4.22.41]
- LOC103841406 (103841406): probable cysteine protease RD19D [K01373; EC 3.4.22.41]
- LOC103842767 (103842767): probable cysteine protease RD19B [K01373; EC 3.4.22.41]
- 103837037: transcription factor MYB30 [K23865]
- 103854178: transcription factor MYB30 [K23865]
- 103875122: transcription factor MYB30 [K23865]
- 103866440: 3-ketoacyl-CoA synthase 13 [K15397; EC 2.3.1.199]
- 103844277: 3-ketoacyl-CoA synthase 2 [K15397; EC 2.3.1.199]
- 103847245: 3-ketoacyl-CoA synthase 11 [K15397; EC 2.3.1.199]
- 103848834: 3-ketoacyl-CoA synthase 20 [K15397; EC 2.3.1.199]
- 103850550: 3-ketoacyl-CoA synthase 19 [K15397; EC 2.3.1.199]
- 103852706: 3-ketoacyl-CoA synthase 7 [K15397; EC 2.3.1.199]
- 103843773: LOW QUALITY PROTEIN: 3-ketoacyl-CoA synthase 1-like [K15397; EC 2.3.1.199]
- 103828479: 3-ketoacyl-CoA synthase 8 [K15397; EC 2.3.1.199]
- 103830864: 3-ketoacyl-CoA synthase 7-like isoform X1 [K15397; EC 2.3.1.199]
- 103834409: 3-ketoacyl-CoA synthase 18 [K15397; EC 2.3.1.199]
- 103842643: 3-ketoacyl-CoA synthase 4 [K15397; EC 2.3.1.199]
- 103830968: 3-ketoacyl-CoA synthase 6 [K15397; EC 2.3.1.199]
- 103846046: 3-ketoacyl-CoA synthase 9 [K15397; EC 2.3.1.199]
- 103834530: 3-ketoacyl-CoA synthase 17 [K15397; EC 2.3.1.199]
- 103854573: probable 3-ketoacyl-CoA synthase 21 [K15397; EC 2.3.1.199]
- 103840573: 3-ketoacyl-CoA synthase 5 [K15397; EC 2.3.1.199]
- 103827956: 3-ketoacyl-CoA synthase 20 [K15397; EC 2.3.1.199]
- 103872742: 3-ketoacyl-CoA synthase 4 [K15397; EC 2.3.1.199]
- 103842159: 3-ketoacyl-CoA synthase 10 [K15397; EC 2.3.1.199]
- 103844626: 3-ketoacyl-CoA synthase 1 [K15397; EC 2.3.1.199]
- 103864907: 3-ketoacyl-CoA synthase 12 [K15397; EC 2.3.1.199]
- 103847281: 3-ketoacyl-CoA synthase 19 [K15397; EC 2.3.1.199]
- 103836419: 3-ketoacyl-CoA synthase 3 [K15397; EC 2.3.1.199]
- 103871521: 3-ketoacyl-CoA synthase 3 [K15397; EC 2.3.1.199]
- 103829755: 3-ketoacyl-CoA synthase 12 [K15397; EC 2.3.1.199]
- 103860447: 3-ketoacyl-CoA synthase 18 [K15397; EC 2.3.1.199]
- 103860746: 3-ketoacyl-CoA synthase 15 [K15397; EC 2.3.1.199]
- 103864722: 3-ketoacyl-CoA synthase 10 [K15397; EC 2.3.1.199]
- 103862332: 3-ketoacyl-CoA synthase 16 [K15397; EC 2.3.1.199]
- 103840151: 3-ketoacyl-CoA synthase 16 [K15397; EC 2.3.1.199]
- 103863519: enoyl-CoA delta isomerase 3 [K18880; EC 5.3.3.8]
- LOC103860322 (103860322): WRKY transcription factor 1 [K18834]
- WRKY2 (103845067): probable WRKY transcription factor 2 [K18835]
- 103856942: probable WRKY transcription factor 2 [K18835]
- 103866144: probable WRKY transcription factor 34 [K18835]
- 103871032: probable WRKY transcription factor 10 isoform X1 [K18835]
- 103868388: probable WRKY transcription factor 10 [K18835]
- 103869159: chitin elicitor receptor kinase 1 isoform X1 [K13429]
